One subsystem of AGORA2 Lachnospiraceae nov ERR171267, a genome-scale metabolic model of Lachnospiraceae nov ERR171267, version 2.01: 24 reactions and 65 genes.
Reactions are grouped by the subsystem they have in other AGORA2 strains.

1. Deoxyribokinase, EC 2.7.1.15
   ATP + 2-deoxy-D-ribose -> 2-deoxy-D-ribose 5-phosphate(2-) + ADP + H+  (cytoplasm)
   Genes: ERR171267.contigs.RAST.CDS.1098 or ERR171267.contigs.RAST.CDS.3375 or ERR171267.contigs.RAST.CDS.1097 or ERR171267.contigs.RAST.CDS.3356 or ERR171267.contigs.RAST.CDS.6900 or ERR171267.contigs.RAST.CDS.874 or ERR171267.contigs.RAST.CDS.6978 or ERR171267.contigs.RAST.CDS.3376
   Rhea 30874; KEGG R02750; MetaNetX MNXR97781

2. 2-Deoxy-D-ribose-5-phosphate acetaldehyde-lyase, EC 4.1.2.4
   2-deoxy-D-ribose 5-phosphate(2-) <-> Acetaldehyde + Glyceraldehyde 3-phosphate  (cytoplasm)
   Genes: ERR171267.contigs.RAST.CDS.3529 or ERR171267.contigs.RAST.CDS.6982 or ERR171267.contigs.RAST.CDS.7296 or ERR171267.contigs.RAST.CDS.873
   MetaNetX MNXR50871

3. 2-dehydro-3-deoxy-D-gluconate-6-phosphate, EC 4.1.2.14
   2-Dehydro-3-deoxy-D-gluconate 6-phosphate <-> Glyceraldehyde 3-phosphate + Pyruvate  (cytoplasm)
   Genes: (ERR171267.contigs.RAST.CDS.3139 or ERR171267.contigs.RAST.CDS.2973 or ERR171267.contigs.RAST.CDS.965 or ERR171267.contigs.RAST.CDS.2643) and (ERR171267.contigs.RAST.CDS.2973 or ERR171267.contigs.RAST.CDS.3139 or ERR171267.contigs.RAST.CDS.965 or ERR171267.contigs.RAST.CDS.2643)
   MetaNetX MNXR55318

4. Transaldolase, EC 2.2.1.2
   Glyceraldehyde 3-phosphate + Sedoheptulose 7-phosphate <-> D-Erythrose 4-phosphate + D-Fructose 6-phosphate  (cytoplasm)
   Genes: ERR171267.contigs.RAST.CDS.6176
   KEGG R01827; MetaNetX MNXR104715

5. Sedoheptulose 1,7-bisphosphate D-glyceraldehyde-3-phosphate-lyase, EC 4.1.2.13
   Sedoheptulose 1,7-bisphosphate <-> Dihydroxyacetone phosphate + D-Erythrose 4-phosphate  (cytoplasm)
   Genes: ERR171267.contigs.RAST.CDS.5188 or ERR171267.contigs.RAST.CDS.2052 or ERR171267.contigs.RAST.CDS.6554 or ERR171267.contigs.RAST.CDS.5217 or ERR171267.contigs.RAST.CDS.7214
   MetaNetX MNXR2186

6. Transketolase, EC 2.2.1.1
   D-Erythrose 4-phosphate + D-xylulose 5-phosphate(2-) <-> D-Fructose 6-phosphate + Glyceraldehyde 3-phosphate  (cytoplasm)
   Genes: ERR171267.contigs.RAST.CDS.1478 or ERR171267.contigs.RAST.CDS.4345 or ERR171267.contigs.RAST.CDS.3341 or ERR171267.contigs.RAST.CDS.1899 or ERR171267.contigs.RAST.CDS.6178 or ERR171267.contigs.RAST.CDS.3601 or ERR171267.contigs.RAST.CDS.3380 or ERR171267.contigs.RAST.CDS.3381 or ERR171267.contigs.RAST.CDS.4346 or ERR171267.contigs.RAST.CDS.3602 or ERR171267.contigs.RAST.CDS.1900 or ERR171267.contigs.RAST.CDS.6177
   KEGG R01830; MetaNetX MNXR104869

7. Transketolase, EC 2.2.1.1
   alpha-D-Ribose 5-phosphate + D-xylulose 5-phosphate(2-) <-> Glyceraldehyde 3-phosphate + Sedoheptulose 7-phosphate  (cytoplasm)
   Genes: ERR171267.contigs.RAST.CDS.1478 or ERR171267.contigs.RAST.CDS.6178 or ERR171267.contigs.RAST.CDS.3601 or ERR171267.contigs.RAST.CDS.3380 or ERR171267.contigs.RAST.CDS.1899 or ERR171267.contigs.RAST.CDS.4345 or ERR171267.contigs.RAST.CDS.3341 or ERR171267.contigs.RAST.CDS.3381 or ERR171267.contigs.RAST.CDS.4346 or ERR171267.contigs.RAST.CDS.3602 or ERR171267.contigs.RAST.CDS.1900 or ERR171267.contigs.RAST.CDS.6177
   MetaNetX MNXR104868

8. ATPSedoheptulose 7-phosphate 1-phosphotransferase, EC 2.7.1.11
   ATP + Sedoheptulose 7-phosphate -> ADP + H+ + Sedoheptulose 1,7-bisphosphate  (cytoplasm)
   Genes: ERR171267.contigs.RAST.CDS.5206 or ERR171267.contigs.RAST.CDS.4550 or ERR171267.contigs.RAST.CDS.3717 or ERR171267.contigs.RAST.CDS.4105 or ERR171267.contigs.RAST.CDS.6434
   MetaNetX MNXR4174

9. 2-Deoxy-D-Ribose 1-Phosphate 1, 5-Phosphomutase Ec:5.4.2.7
   2-Deoxy-D-ribose 1-phosphate <-> 2-deoxy-D-ribose 5-phosphate(2-)  (cytoplasm)
   Genes: ERR171267.contigs.RAST.CDS.6221
   MetaNetX MNXR4396

10. beta-D-Glucose-6-phosphateNADP+ 1-oxoreductase, EC 1.1.1.49
   beta-D-glucose 6-phosphate + NADP+ <-> 6-phospho-D-glucono-1,5-lactone + H+ + NADPH  (cytoplasm)
   Genes: ERR171267.contigs.RAST.CDS.6384
   MetaNetX MNXR2456

11. 6-Phosphogluconolactonase, EC 3.1.1.31
   6-phospho-D-glucono-1,5-lactone + H2O -> 6-Phospho-D-gluconate + H+  (cytoplasm)
   Genes: ERR171267.contigs.RAST.CDS.6386 or ERR171267.contigs.RAST.CDS.2368 or ERR171267.contigs.RAST.CDS.2085 or ERR171267.contigs.RAST.CDS.6259
   Rhea 12559; KEGG R02035; MetaNetX MNXR102539

12. Phosphogluconate Dehydrogenase, EC 1.1.1.351, 1.1.1.44
   6-Phospho-D-gluconate + NADP+ -> CO2 + NADPH + D-ribulose 5-phosphate(2-)  (cytoplasm)
   Genes: ERR171267.contigs.RAST.CDS.6385
   Rhea 10119; KEGG R01528; MetaNetX MNXR100389

13. Ribulose 5-Phosphate 3-Epimerase, EC 5.1.3.1
   D-ribulose 5-phosphate(2-) <-> D-xylulose 5-phosphate(2-)  (cytoplasm)
   Genes: ERR171267.contigs.RAST.CDS.1583 or ERR171267.contigs.RAST.CDS.3594 or ERR171267.contigs.RAST.CDS.6700
   KEGG R01529; MetaNetX MNXR104083

14. Ribose-5-Phosphate Isomerase, EC 5.3.1.6
   alpha-D-Ribose 5-phosphate <-> D-ribulose 5-phosphate(2-)  (cytoplasm)
   Genes: ERR171267.contigs.RAST.CDS.6383 or ERR171267.contigs.RAST.CDS.3592 or ERR171267.contigs.RAST.CDS.5548
   MetaNetX MNXR104084

15. phosphogluconate dehydrogenase, NAD-dependent
   6-Phospho-D-gluconate + NAD+ -> CO2 + NADH + D-ribulose 5-phosphate(2-)  (cytoplasm)
   Genes: ERR171267.contigs.RAST.CDS.6385
   MetaNetX MNXR22552

16. glucose 6-phosphate dehydrogenase
   D-Glucose 6-phosphate + NADP+ -> 6-phospho-D-glucono-1,5-lactone + H+ + NADPH  (cytoplasm)
   Genes: ERR171267.contigs.RAST.CDS.6384

17. Gluconate dehydratase, EC 4.2.1.39
   D-gluconate -> 2-Dehydro-3-deoxy-D-gluconate + H2O  (cytoplasm)
   Genes: ERR171267.contigs.RAST.CDS.2371 or ERR171267.contigs.RAST.CDS.966 or ERR171267.contigs.RAST.CDS.2644 or ERR171267.contigs.RAST.CDS.2641
   MetaNetX MNXR7637

18. gluconokinase, EC 2.7.1.12
   ATP + D-gluconate -> 6-Phospho-D-gluconate + ADP + H+  (cytoplasm)
   Genes: ERR171267.contigs.RAST.CDS.983 or ERR171267.contigs.RAST.CDS.361 or ERR171267.contigs.RAST.CDS.3118
   Rhea 19436; KEGG R01737; MetaNetX MNXR100390

19. Phosphopentomutase, EC 5.4.2.-, 5.4.2.2, 5.4.2.7
   alpha-D-Ribose 1-phosphate <-> alpha-D-Ribose 5-phosphate  (cytoplasm)
   Genes: ERR171267.contigs.RAST.CDS.6221
   MetaNetX MNXR103115

20. Phosphoribosylpyrophosphate Synthetase, EC 2.7.6.1
   ATP + alpha-D-Ribose 5-phosphate <-> AMP + H+ + 5-Phospho-alpha-D-ribose 1-diphosphate  (cytoplasm)
   Genes: ERR171267.contigs.RAST.CDS.1505 or ERR171267.contigs.RAST.CDS.6720
   MetaNetX MNXR103215

21. Ribokinase, EC 2.7.1.15
   ATP + D-ribose -> ADP + H+ + alpha-D-Ribose 5-phosphate  (cytoplasm)
   Genes: ERR171267.contigs.RAST.CDS.6900 or ERR171267.contigs.RAST.CDS.874 or ERR171267.contigs.RAST.CDS.6978 or ERR171267.contigs.RAST.CDS.1098 or ERR171267.contigs.RAST.CDS.3375 or ERR171267.contigs.RAST.CDS.1097 or ERR171267.contigs.RAST.CDS.3356 or ERR171267.contigs.RAST.CDS.3376
   MetaNetX MNXR103431

22. D-Ribulokinase, EC 2.7.1.47
   ATP + D-ribulose -> ADP + H+ + D-ribulose 5-phosphate(2-)  (cytoplasm)
   Genes: ERR171267.contigs.RAST.CDS.7315 or ERR171267.contigs.RAST.CDS.4352

23. L-ribulokinase (L-ribulose), EC 2.7.1.16
   ATP + L-Ribulose -> ADP + H+ + L-Ribulose 5-phosphate  (cytoplasm)
   Genes: ERR171267.contigs.RAST.CDS.7315 or ERR171267.contigs.RAST.CDS.4352
   MetaNetX MNXR5448

24. Xylulokinase, EC 2.7.1.17
   ATP + D-xylulose -> ADP + H+ + D-xylulose 5-phosphate(2-)  (cytoplasm)
   Genes: ERR171267.contigs.RAST.CDS.3533 or ERR171267.contigs.RAST.CDS.2294
   KEGG R01639; MetaNetX MNXR105255

Genes: ERR171267.contigs.RAST.CDS.1098, ERR171267.contigs.RAST.CDS.3375, ERR171267.contigs.RAST.CDS.1097, ERR171267.contigs.RAST.CDS.3356, ERR171267.contigs.RAST.CDS.6900, ERR171267.contigs.RAST.CDS.874, ERR171267.contigs.RAST.CDS.6978, ERR171267.contigs.RAST.CDS.3376, ERR171267.contigs.RAST.CDS.3529, ERR171267.contigs.RAST.CDS.6982, ERR171267.contigs.RAST.CDS.7296, ERR171267.contigs.RAST.CDS.873, ERR171267.contigs.RAST.CDS.3139, ERR171267.contigs.RAST.CDS.2973, ERR171267.contigs.RAST.CDS.965, ERR171267.contigs.RAST.CDS.2643, ERR171267.contigs.RAST.CDS.5188, ERR171267.contigs.RAST.CDS.2052, ERR171267.contigs.RAST.CDS.6554, ERR171267.contigs.RAST.CDS.5217, ERR171267.contigs.RAST.CDS.7214, ERR171267.contigs.RAST.CDS.6384, ERR171267.contigs.RAST.CDS.2371, ERR171267.contigs.RAST.CDS.966, ERR171267.contigs.RAST.CDS.2644, ERR171267.contigs.RAST.CDS.2641, ERR171267.contigs.RAST.CDS.6385, ERR171267.contigs.RAST.CDS.983, ERR171267.contigs.RAST.CDS.361, ERR171267.contigs.RAST.CDS.3118, ERR171267.contigs.RAST.CDS.5206, ERR171267.contigs.RAST.CDS.4550, ERR171267.contigs.RAST.CDS.3717, ERR171267.contigs.RAST.CDS.4105, ERR171267.contigs.RAST.CDS.6434, ERR171267.contigs.RAST.CDS.6386, ERR171267.contigs.RAST.CDS.2368, ERR171267.contigs.RAST.CDS.2085, ERR171267.contigs.RAST.CDS.6259, ERR171267.contigs.RAST.CDS.6221, ERR171267.contigs.RAST.CDS.1505, ERR171267.contigs.RAST.CDS.6720, ERR171267.contigs.RAST.CDS.7315, ERR171267.contigs.RAST.CDS.4352, ERR171267.contigs.RAST.CDS.1583, ERR171267.contigs.RAST.CDS.3594, ERR171267.contigs.RAST.CDS.6700, ERR171267.contigs.RAST.CDS.6383, ERR171267.contigs.RAST.CDS.3592, ERR171267.contigs.RAST.CDS.5548, ERR171267.contigs.RAST.CDS.6176, ERR171267.contigs.RAST.CDS.1478, ERR171267.contigs.RAST.CDS.6178, ERR171267.contigs.RAST.CDS.3601, ERR171267.contigs.RAST.CDS.3380, ERR171267.contigs.RAST.CDS.1899, ERR171267.contigs.RAST.CDS.4345, ERR171267.contigs.RAST.CDS.3341, ERR171267.contigs.RAST.CDS.3381, ERR171267.contigs.RAST.CDS.4346, ERR171267.contigs.RAST.CDS.3602, ERR171267.contigs.RAST.CDS.1900, ERR171267.contigs.RAST.CDS.6177, ERR171267.contigs.RAST.CDS.3533, ERR171267.contigs.RAST.CDS.2294

Subsystem: Pentose phosphate pathway